Organism: Trochodendron aralioides
Source: MapMan bin assignment (PLAZA 5.0)

Cysteine-type peptidase activities (55):
TAR624G1118 TAR627G0072 TAR374G1275 TAR636G3591 TAR381G0620 TAR374G1708 TAR362G0406 TAR381G1303 TAR628G0688 TAR371G0044 TAR625G0982 TAR623G0218 TAR624G1160 TAR633G0650 TAR369G0007 TAR627G0242 TAR628G0214 TAR624G0092 TAR383G0818 TAR626G0651 TAR625G0200 TAR625G1376 TAR376G0675 TAR381G1452 TAR068G0003
TAR625G0262 TAR375G0573 TAR636G2991 TAR381G1282 TAR362G1211 TAR636G3327 TAR625G1275 TAR376G1245 TAR383G0501 TAR383G0652 TAR633G1788 TAR636G2855 TAR636G0820 TAR629G2084 TAR628G0278 TAR626G1463 TAR381G1252 TAR374G0176 TAR626G1075 TAR628G0629 TAR626G0770 TAR628G0261 TAR381G0195 TAR636G0095 TAR698G0002
TAR633G1583 TAR629G3458 TAR376G1181 TAR629G1136 TAR383G0015

Serine-type peptidase activities (178):
TAR623G0458, TAR623G1191, TAR622G0464, TAR622G0208, TAR636G2326, TAR376G0822, TAR369G0459, TAR636G2887, TAR376G0904, TAR633G1925, TAR365G0568, TAR375G0166, TAR636G0308, TAR625G1379, TAR369G0076, TAR623G1611, TAR633G1943, TAR633G0985, TAR622G0419, TAR628G1252, TAR371G0382, TAR629G2625, TAR381G1164, TAR636G0454, TAR628G0646,
TAR376G0718, TAR068G0006, TAR362G0772, TAR636G2288, TAR381G1639, TAR376G1037, TAR369G0266, TAR625G1313, TAR623G0567, TAR374G0640, TAR371G0427, TAR628G0536, TAR629G1522, TAR622G0661, TAR381G0579, TAR383G0222, TAR627G0218, TAR629G2525, TAR636G0670, TAR362G1097, TAR627G0921, TAR674G0002, TAR381G0428, TAR265G0004, TAR623G1267,
TAR622G0238, TAR383G1084, TAR636G3430, TAR622G0636, TAR374G1390, TAR362G0927, TAR626G1164, TAR633G2402, TAR628G0715, TAR371G1245, TAR376G0185, TAR376G0848, TAR376G0946, TAR369G0325, TAR376G0513, TAR624G0979, TAR374G0800, TAR381G0368, TAR376G0416, TAR369G0862, TAR628G0813, TAR627G1001, TAR374G0334, TAR633G1319, TAR375G1145,
TAR362G0613, TAR636G1039, TAR623G1184, TAR624G1011, TAR629G1015, TAR623G1594, TAR383G0377, TAR625G0693, TAR622G0388, TAR633G0694, TAR374G1460, TAR633G1185, TAR629G1635, TAR625G1320, TAR627G0649, TAR629G2284, TAR374G0080, TAR375G1140, TAR622G1237, TAR627G0692, TAR381G1084, TAR381G1640, TAR369G0633, TAR633G2412, TAR636G2006,
TAR381G1145, TAR365G0217, TAR633G1534, TAR626G1343, TAR629G0889, TAR628G0265, TAR633G0202, TAR629G2448, TAR374G1221, TAR371G0053, TAR374G0571, TAR371G0785, TAR636G1599, TAR636G0346, TAR625G0156, TAR626G1468, TAR625G0092, TAR628G1595, TAR633G0961, TAR628G1694, TAR625G0356, TAR633G2047, TAR628G0151, TAR371G0742, TAR374G1356,
TAR623G0554, TAR633G2570, TAR633G2306, TAR383G0094, TAR374G1536, TAR369G0585, TAR626G0607, TAR371G0026, TAR375G0636, TAR626G1327, TAR633G2081, TAR381G0290, TAR633G0169, TAR369G0277, TAR628G0540, TAR628G0565, TAR622G0976, TAR636G1738, TAR622G0566, TAR628G1250, TAR374G0094, TAR628G1564, TAR625G1034, TAR628G1197, TAR629G3210,
TAR371G0404, TAR633G0035, TAR375G0187, TAR375G0199, TAR381G0113, TAR636G1698, TAR623G1508, TAR371G1142, TAR623G0089, TAR374G0579, TAR624G1263, TAR362G0602, TAR623G1387, TAR121G0004, TAR362G0746, TAR627G0463, TAR624G0551, TAR633G1124, TAR625G1266, TAR624G0864, TAR371G0940, TAR381G1020, TAR365G0832, TAR628G0923, TAR362G0368,
TAR365G0336, TAR625G0901, TAR629G1078

Aspartic-type peptidase activities (91):
TAR199G0003, TAR211G0001, TAR270G0002, TAR362G0614, TAR362G0784, TAR362G0939, TAR362G1278, TAR365G0158, TAR365G0236, TAR365G0370, TAR365G0535, TAR365G0754, TAR365G0767, TAR365G0949, TAR365G0982, TAR369G0140, TAR369G0259, TAR369G1147, TAR371G0796, TAR371G0802, TAR371G0873, TAR371G1242, TAR374G0372, TAR375G0003, TAR375G0709,
TAR375G1130, TAR376G0187, TAR376G0350, TAR376G0655, TAR381G0536, TAR381G0862, TAR573G0001, TAR622G0445, TAR623G0193, TAR623G0196, TAR623G1732, TAR624G0782, TAR624G1182, TAR624G1184, TAR624G1363, TAR625G0004, TAR625G0408, TAR625G0615, TAR625G0676, TAR625G0736, TAR625G1343, TAR626G0167, TAR626G0697, TAR626G0985, TAR626G1630,
TAR627G0410, TAR627G0432, TAR628G0255, TAR628G0535, TAR628G1170, TAR628G1522, TAR629G0539, TAR629G1901, TAR629G1925, TAR629G1979, TAR629G2122, TAR629G2210, TAR629G3264, TAR633G0032, TAR633G0039, TAR633G0136, TAR633G0307, TAR633G0332, TAR633G0534, TAR633G0626, TAR633G0776, TAR633G1183, TAR633G1617, TAR633G1638, TAR633G1674,
TAR633G1744, TAR633G1969, TAR633G2078, TAR633G2115, TAR633G2354, TAR633G2385, TAR636G0167, TAR636G1351, TAR636G1481, TAR636G1606, TAR636G1636, TAR636G1970, TAR636G2417, TAR636G2775, TAR636G2870, TAR636G3641

Threonine-type peptidase activities (1):
TAR381G1047

Metallopeptidase activities (86):
TAR371G0036 TAR374G0722 TAR371G0837 TAR371G0281 TAR369G1057 TAR371G1200 TAR624G0882 TAR636G3238 TAR622G0607 TAR629G2510 TAR374G0457 TAR369G0431 TAR374G1280 TAR628G1216 TAR375G0471 TAR459G0001 TAR636G2447 TAR624G0875 TAR626G1455 TAR629G3141 TAR624G0593 TAR383G0914 TAR375G0828 TAR626G0178 TAR622G0231
TAR365G1016 TAR636G1514 TAR625G1534 TAR622G0817 TAR633G0153 TAR626G1830 TAR636G1902 TAR629G2593 TAR381G0629 TAR369G0750 TAR624G0944 TAR376G0114 TAR622G0594 TAR628G0396 TAR626G0628 TAR633G2160 TAR625G0556 TAR625G1520 TAR629G3532 TAR369G0956 TAR624G0516 TAR622G0503 TAR636G2827 TAR381G0557 TAR376G0932
TAR371G0364 TAR636G3069 TAR629G2584 TAR636G3102 TAR274G0002 TAR622G0378 TAR622G0147 TAR625G0675 TAR622G0727 TAR622G1261 TAR375G0868 TAR371G0649 TAR625G1327 TAR625G1471 TAR381G0509 TAR623G0919 TAR636G0142 TAR375G0839 TAR375G0180 TAR636G0478 TAR369G0793 TAR274G0001 TAR629G2860 TAR499G0002 TAR622G0181
TAR371G0163 TAR629G0433 TAR633G1832 TAR625G1042 TAR625G0173 TAR633G0917 TAR381G0455 TAR636G0433 TAR622G0318 TAR622G0499 TAR633G0184

Protease inhibitor activities (27):
TAR362G0523 TAR365G1206 TAR371G0040 TAR371G0845 TAR374G0418 TAR374G0927 TAR376G0093 TAR376G0668 TAR376G1036 TAR623G0619 TAR623G1446 TAR626G1720 TAR627G0033 TAR628G0361 TAR628G0412 TAR628G0468 TAR628G0506 TAR628G1377 TAR628G1470 TAR629G0176 TAR629G0853 TAR629G0911 TAR629G1739 TAR633G0145 TAR633G2777
TAR636G0712 TAR636G3448

MapMan bin: Protein homeostasis > proteolysis
Identifier: 19.4
Parent bin: Protein homeostasis
Child terms with annotated genes: Protein homeostasis > proteolysis > cysteine-type peptidase activities (55); Protein homeostasis > proteolysis > serine-type peptidase activities (178); Protein homeostasis > proteolysis > aspartic-type peptidase activities (91); Protein homeostasis > proteolysis > threonine-type peptidase activities (1); Protein homeostasis > proteolysis > metallopeptidase activities (86); Protein homeostasis > proteolysis > protease inhibitor activities (27)
